arachidonate biosynthesis IV (8-detaturase, lower eukaryotes)

Organism: Trifolium pratense
Source: RedcloverCyc enzyme list, placed on PMN pathways by enzyme name (computationally predicted pathway/genome database)

Identifier: PWY-7601
Pathway class: Arachidonate Biosynthesis
Evidence in the reference record: computational

Summary (from the reference record of this pathway):
Summary from MetaCyc:

General Background

Long-chain polyunsaturated fatty acids (PUFAs) are fatty acid that have 13 or more carbon atoms and contain more than one double bond in their backbone. Mammals require PUFAs, and most can convert certain PUFAs to other forms, but all mammals depend on certain PUFAs in their diet. Those are called essential fatty acids, and are classified as either ω3 or ω6 fatty acids, depending on the distance of the last double bond from the end of the molecule.

PUFAs are not commonly found in higher plants, which typically produce saturated and mono-unsaturated long chain fatty acids as common constituents of their lipids. They are produced by many algae, lower ukaryotes, mosses and ferns, where they are found in all major glycerol lipids and represent major constituents of membranes [PMID 16728405]. They are also produced by some marine bacteria that are adapted to cold temperatures and high pressure.

Arachidonate (arachidonic acid) is a polyunsaturated ω-6 fatty acid with a 20-carbon chain and four cis-double bonds. It is produced de novo at high levels by mosses, by some lower eukaryotes (e.g. Euglena), and by some marine bacteria adapted to low temperatures and high pressures.

About this Pathway

The most common arachidonate synthesis pathway is the 6-desaturase/Δ6-elongase pathway, in which linoleate is first desaturated by a 6-desaturase to yield γ-linolenate, followed by a Δ6-elongation to produce di-homo-γ-linolenate and a second desaturation by a 5-desaturase to form arachidonate (see for example arachidonate biosynthesis I (6-desaturase, lower eukaryotes)). However, some of the organisms that produce arachidonate lack a 6-desaturase and utilize an alternative pathway that includes a Δ9 elongase and an 8-desaturase, as described in this pathway [PMID 10328826].

The Δ8 pathway has been described in the ciliated protozoan Tetrahymena pyriformis [PMID 5961271], in the soil amoebae Acanthamoeba sp. [PMID 4309952], in euglenoid species [PMID 14216427] and in the microalga Rebecca salina [PMID 17291553]. Interestingly, it has also been described in rat and human testis ([PMID 588579, 459715], but not in healthy breast tissue or brain.

See also icosapentaenoate biosynthesis V (8-desaturase, lower eukaryotes).

Reactions in order:
1. malonyl-CoA + linoleoyl-CoA + H+ => (11Z,14Z)-3-oxoicosadienoyl-CoA + CO2 + coenzyme A (EC 2.3.1.199; RXN-16094)
   no enzyme is linked to this step in the database
2. (11Z,14Z)-3-oxoicosadienoyl-CoA + NADPH + H+ => (3R)-hydroxy-(11Z,14Z)-icosa-11,14-dienoyl-CoA + NADP+ (EC 1.1.1.330; RXN-16095)
   no enzyme is linked to this step in the database
3. (3R)-hydroxy-(11Z,14Z)-icosa-11,14-dienoyl-CoA => (2E, 11Z,14Z)-icosa-2,11,14-trienoyl-CoA + H2O (EC 4.2.1.134; RXN-16096)
   no enzyme is linked to this step in the database
4. (2E, 11Z,14Z)-icosa-2,11,14-trienoyl-CoA + NADPH + H+ => (11Z,14Z)-icosa-11,14-dienoyl-CoA + NADP+ (EC 1.3.1.93; RXN-16097)
   no enzyme is linked to this step in the database
5. (11Z,14Z)-icosa-11,14-dienoyl-CoA + a glycerolipid => a [glycerolipid]-(11Z,14Z)-icosa-11,14-dienoate + coenzyme A (EC 2.3.1; RXN-16098)
   no enzyme is linked to this step in the database
6. a [glycerolipid]-(11Z,14Z)-icosa-11,14-dienoate + dioxygen + 2 ferrocytochrome b5 + 2 H+ => a [glycerolipid]-di-homo-γ-linolenate + 2 H2O + 2 ferricytochrome b5 (EC 1.14.19.4; RXN-16099)
   enzyme: icosadienoyl-lipid 8-desaturase, encoded by TP57577_TGAC_V2_GENE13117
7. a [glycerolipid]-di-homo-γ-linolenate + 2 ferrocytochrome b5 + dioxygen + 2 H+ => a [glycerolipid]-arachidonate + 2 ferricytochrome b5 + 2 H2O (EC 1.14.19.30; RXN-8346)
   no enzyme is linked to this step in the database

Genes (1): TP57577_TGAC_V2_GENE13117
